Organism: Helicobacter apodemus. Proteins placed by automatic annotation (unreviewed entries).

Other members. Genes: folK (LS72_001820, A0A099U7H9), LS72_002995 (A0A4U8UFU8)

Pathway: tetrahydrofolate biosynthesis (cofactor biosynthesis) in Helicobacter apodemus.
